A KEGG organism pathway
Organism: Paraburkholderia megapolitana (Prokaryotes > Bacteria > Betaproteobacteria > Paraburkholderia)
Derived from the reference map by orthology, which does not show that the pathway is active here.

[Reaction sequence 1 (genes listed for only part of it)]
(1) Phenylacetic acid => Phenylacetyl-CoA. ATP + Phenylacetic acid + CoA <=> AMP + Diphosphate + Phenylacetyl-CoA (R02539, EC 6.2.1.30). Catalysed by phenylacetate-CoA ligase: paaF (FNZ07_31010).
(2) Phenylacetyl-CoA => 2-(1,2-Epoxy-1,2-dihydrophenyl)acetyl-CoA. Phenylacetyl-CoA + Oxygen + NADPH + H+ <=> 2-(1,2-Epoxy-1,2-dihydrophenyl)acetyl-CoA + H2O + NADP+ (R09838, EC 1.14.13.149). Catalysed by ring-1,2-phenylacetyl-CoA epoxidase subunit PaaA: paaA (FNZ07_32055); ring-1,2-phenylacetyl-CoA epoxidase subunit PaaB: FNZ07_32060; ring-1,2-phenylacetyl-CoA epoxidase subunit PaaC: paaC (FNZ07_32065); ring-1,2-phenylacetyl-CoA epoxidase subunit PaaD: paaJ (FNZ07_32070); ring-1,2-phenylacetyl-CoA epoxidase subunit PaaE: paaK (FNZ07_32075).
(3) 2-(1,2-Epoxy-1,2-dihydrophenyl)acetyl-CoA <=> 2-Oxepin-2(3H)-ylideneacetyl-CoA (R09837, EC 5.3.3.18). Catalysed by 2-(1,2-epoxy-1,2-dihydrophenyl)acetyl-CoA isomerase: FNZ07_31000.
(4) 2-Oxepin-2(3H)-ylideneacetyl-CoA => 3-Oxo-5,6-dehydrosuberyl-CoA semialdehyde. Reaction R09836. No gene is listed for this step.
(5) 3-Oxo-5,6-dehydrosuberyl-CoA semialdehyde => 3-Oxo-5,6-dehydrosuberyl-CoA. Reaction R09820. No gene is listed for this step.
(6) 3-Oxo-5,6-dehydrosuberyl-CoA => 5-Carboxy-2-pentenoyl-CoA. 3-Oxo-5,6-dehydrosuberyl-CoA + CoA <=> 5-Carboxy-2-pentenoyl-CoA + Acetyl-CoA (R09839, EC 2.3.1.223). Catalysed by 2-(1,2-epoxy-1,2-dihydrophenyl)acetyl-CoA isomerase: FNZ07_31000.
(7) 5-Carboxy-2-pentenoyl-CoA => (3S)-3-Hydroxyadipyl-CoA. 5-Carboxy-2-pentenoyl-CoA + H2O <=> (3S)-3-Hydroxyadipyl-CoA (R06942, EC 4.2.1.17). Catalysed by enoyl-CoA hydratase: FNZ07_30985.
(8) (3S)-3-Hydroxyadipyl-CoA => 3-Oxoadipyl-CoA. (3S)-3-Hydroxyadipyl-CoA + NAD+ <=> 3-Oxoadipyl-CoA + NADH + H+ (R06941, EC 1.1.1.157). Catalysed by 3-hydroxybutyryl-CoA dehydrogenase: FNZ07_05895, FNZ07_19935.
(9) 3-Oxoadipyl-CoA => Succinyl-CoA. Reaction R00829. No gene is listed for this step.

[Further reactions]
- trans-Cinnamate => cis-3-(3-Carboxyethenyl)-3,5-cyclohexadiene-1,2-diol. trans-Cinnamate + Oxygen + NADH + H+ <=> cis-3-(3-Carboxyethenyl)-3,5-cyclohexadiene-1,2-diol + NAD+ (R06783, EC 1.14.12.19). Catalysed by 3-phenylpropionate/trans-cinnamate dioxygenase ferredoxin reductase component: FNZ07_31960.
- trans-3-Hydroxycinnamate => trans-2,3-Dihydroxycinnamate. trans-3-Hydroxycinnamate + Oxygen + NADH + H+ <=> trans-2,3-Dihydroxycinnamate + H2O + NAD+ (R06787, EC 1.14.13.127). Catalysed by 3-(3-hydroxy-phenyl)propionate hydroxylase: FNZ07_03340.
- 3-(3-Hydroxyphenyl)propanoic acid => 3-(2,3-Dihydroxyphenyl)propanoate. 3-(3-Hydroxyphenyl)propanoic acid + Oxygen + NADH + H+ <=> 3-(2,3-Dihydroxyphenyl)propanoate + H2O + NAD+ (R06786, EC 1.14.13.127). Catalysed by 3-(3-hydroxy-phenyl)propionate hydroxylase: FNZ07_03340.
- Phenylpropanoate => cis-3-(Carboxy-ethyl)-3,5-cyclo-hexadiene-1,2-diol. Phenylpropanoate + Oxygen + NADH + H+ <=> cis-3-(Carboxy-ethyl)-3,5-cyclo-hexadiene-1,2-diol + NAD+ (R06782, EC 1.14.12.19). Catalysed by 3-phenylpropionate/trans-cinnamate dioxygenase ferredoxin reductase component: FNZ07_31960.
- Phenylacetyl-CoA => Phenylacetic acid. Phenylacetyl-CoA + H2O <=> Phenylacetic acid + CoA (R09840, EC 3.1.2.-). Catalysed by acyl-CoA thioesterase: paaI (FNZ07_31005).
- Phenyllactate <=> Phenylpyruvate. Phenyllactate + NAD+ <=> Phenylpyruvate + NADH + H+ (R01370, EC 1.1.1.237). Catalysed by hydroxycarboxylate dehydrogenase B: FNZ07_00650.
- Phenylpyruvate <=> L-Phenylalanine. L-Phenylalanine + 2-Oxoglutarate <=> Phenylpyruvate + L-Glutamate (R00694, EC 2.6.1.1, 2.6.1.57, 2.6.1.9). Catalysed by aspartate aminotransferase: FNZ07_05575; histidinol-phosphate aminotransferase: FNZ07_15525, FNZ07_27985, FNZ07_31400; aromatic-amino-acid transaminase: FNZ07_20055.
- D-Phenylalanine => Phenylpyruvate. D-Phenylalanine + H2O + Quinone <=> Phenylpyruvate + Ammonia + Hydroquinone (R01374, EC 1.4.5.1). Catalysed by D-amino-acid dehydrogenase: FNZ07_17680, FNZ07_27870, FNZ07_31545.
- Phenylpyruvate => 2-Hydroxyphenylacetate. Phenylpyruvate + Oxygen <=> 2-Hydroxyphenylacetate + CO2 (R01372, EC 1.13.11.27). Catalysed by 4-hydroxyphenylpyruvate dioxygenase: FNZ07_10050, hppD (FNZ07_32100).
- 2-Phenylacetamide => Phenylacetic acid. 2-Phenylacetamide + H2O <=> Phenylacetic acid + Ammonia (R02540, EC 3.5.1.4). Catalysed by amidase: FNZ07_01365, FNZ07_03770, FNZ07_07010, FNZ07_14250, FNZ07_25905, FNZ07_25950.
- L-Phenylalanine => N-Acetyl-L-phenylalanine. Acetyl-CoA + L-Phenylalanine <=> CoA + N-Acetyl-L-phenylalanine (R00693, EC 2.3.1.53). Catalysed by L-phenylalanine/L-methionine N-acetyltransferase: FNZ07_26590, FNZ07_26595.
- L-Phenylalanine => 2-Phenylacetamide. L-Phenylalanine + Oxygen <=> 2-Phenylacetamide + CO2 (R00698, EC 1.11.1.21). Catalysed by catalase-peroxidase: katG (FNZ07_23280).
- Phenyllactate <=> Phenylpyruvate. Phenyllactate + NADP+ <=> Phenylpyruvate + NADPH + H+ (R01371, EC 1.1.1.237). Catalysed by hydroxycarboxylate dehydrogenase B: FNZ07_00650.

[Compounds on the reference map, across all species]
Pyruvate; Acetyl-CoA; Succinate; L-Phenylalanine; L-Tyrosine; Acetaldehyde; Succinyl-CoA; Fumarate; Phenylpyruvate; trans-Cinnamate; Benzoyl-CoA; Phenylacetyl-CoA; 2-Hydroxy-2,4-pentadienoate; Phenylacetaldehyde; 4-Hydroxyphenylacetate; 3-(2-Hydroxyphenyl)propanoate; trans-2-Hydroxycinnamate; alpha-Oxo-benzeneacetic acid; 3-Oxoadipyl-CoA; D-Phenylalanine; 2-Phenylacetamide; 2-Hydroxy-3-phenylpropenoate; N-Acetyl-L-phenylalanine; 4-Hydroxy-2-oxopentanoate; 3-(2,3-Dihydroxyphenyl)propanoate; Phenylacetylglutamine; 2-Hydroxy-6-oxonona-2,4-diene-1,9-dioate; Phenethylamine; 3-Hydroxyphenylacetate; Phenylacetylglycine; Phenyllactate; Phenylpropanoate; 2-Hydroxyphenylacetate; Phenylethyl alcohol; 2,6-Dihydroxyphenylacetate; Phenylacetic acid; 3-(3-Hydroxyphenyl)propanoic acid; cis-3-(Carboxy-ethyl)-3,5-cyclo-hexadiene-1,2-diol; trans-3-Hydroxycinnamate; cis-3-(3-Carboxyethenyl)-3,5-cyclohexadiene-1,2-diol; trans-2,3-Dihydroxycinnamate; 2-Hydroxy-6-ketononatrienedioate; 5-Carboxy-2-pentenoyl-CoA; (3S)-3-Hydroxyadipyl-CoA; Phenylglyoxylyl-CoA; 3-Oxo-5,6-dehydrosuberyl-CoA; 3-Oxo-5,6-dehydrosuberyl-CoA semialdehyde; 2-Oxepin-2(3H)-ylideneacetyl-CoA; 2-(1,2-Epoxy-1,2-dihydrophenyl)acetyl-CoA

This pathway is Phenylalanine metabolism - Paraburkholderia megapolitana.
KEGG pathway pmeg00360
Class: Metabolism > Amino acid metabolism

[Related pathways]
- Glycolysis / Gluconeogenesis; Citrate cycle (TCA cycle); Tyrosine metabolism; Benzoate degradation; Phenylalanine, tyrosine and tryptophan biosynthesis; Styrene degradation
